Organism: Zea mays
Source: MapMan bin assignment (PLAZA 5.0)

Genes assigned to this bin (4):
LOC100279994, LOC100501318, LOC542113, LOC542588

MapMan bin: Chromatin organisation > histone chaperone activities > histone chaperone (NAP)
Identifier: 12.2.6
Parent bin: Chromatin organisation > histone chaperone activities
